One subsystem of EMBL GEMs Herbaspirillum rhizosphaerae UMS 37, a genome-scale metabolic model of Herbaspirillum rhizosphaerae UMS 37: 12 reactions and 15 genes.
The model file names no subsystems; reactions are grouped by the subsystem or pathway that their identifiers have in BiGG, VMH, KEGG or MetaCyc, so a group may be only a fragment of its pathway.

- Cys-Gly + H2O -> L-Cysteine + Glycine in the cytosol. Alanyl aminopeptidase (cys-gly) (EC 3.4.13.18), encoded by WP_050476792.1 or WP_050476827.1 or WP_050478472.1.
- L-Cysteine + H2O -> Hydrogen sulfide + Ammonium + Pyruvate in the cytosol. Cysteine Desulfhydrase (EC 4.4.1.8), encoded by WP_050477262.1 or WP_050479850.1.
- O-Acetyl-L-serine + Hydrogen sulfide -> Acetate + L-Cysteine + H+ in the cytosol. Cysteine synthase (EC 2.5.1.65), encoded by WP_050477874.1.
- L-Cysteine -> L-Alanine + Sulfur in the cytosol. Cysteine desulfurase, encoded by WP_050476792.1.
- ATP + GTP + H2O + Sulfate -> Adenosine 5'-phosphosulfate + GDP + Phosphate + Diphosphate in the cytosol. Sulfate adenyltransferase (EC 2.7.7.4), encoded by WP_050477889.1 or (WP_050476832.1 and WP_050476833.1).
- Adenosine 5'-phosphosulfate + ATP -> ADP + H+ + 3'-Phosphoadenylyl sulfate in the cytosol. Adenylyl-sulfate kinase (EC 2.7.1.25), encoded by WP_050476764.1 or (WP_050476832.1 and WP_050476833.1).
- 3'-Phosphoadenylyl sulfate + Reduced thioredoxin -> 2 H+ + Adenosine 3',5'-bisphosphate + Sulfite + Oxidized thioredoxin in the cytosol. Phosphoadenylyl-sulfate reductase (thioredoxin) (EC 1.8.4.8), encoded by WP_050469112.1.
- H2O + Adenosine 3',5'-bisphosphate -> AMP + Phosphate in the cytosol. 3',5'-bisphosphate nucleotidase (EC 3.1.3.7), no gene assigned.
- Glutaredoxin (reduced) + 3'-Phosphoadenylyl sulfate -> Glutaredoxin (oxidized) + 2 H+ + Adenosine 3',5'-bisphosphate + Sulfite in the cytosol. Phosphoadenylyl-sulfate reductase (glutaredoxin) (EC 1.8.4.8), encoded by WP_050476518.1 or WP_050479895.1.
- Acetyl-CoA + L-Serine <-> O-Acetyl-L-serine + CoA in the cytosol. Serine O-acetyltransferase (EC 2.3.1.30), encoded by WP_050477213.1.
- O-Acetyl-L-serine + Thiosulfate -> Acetate + S-Sulfo-L-cysteine in the cytosol. O-acetyl-L-serine sulfhydrylase (EC 2.5.1.47), encoded by WP_050476037.1 or WP_050477874.1.
- 2 Reduced glutathione + S-Sulfo-L-cysteine -> L-Cysteine + Oxidized glutathione + H+ + Sulfite in the cytosol. S-sulfo-L-cysteine sulfite lyase, no gene assigned.

Genes: WP_050476764.1, WP_050476832.1, WP_050476833.1, WP_050476792.1, WP_050476827.1, WP_050478472.1, WP_050477262.1, WP_050479850.1, WP_050477874.1, WP_050469112.1, WP_050476518.1, WP_050479895.1, WP_050477889.1, WP_050477213.1, WP_050476037.1

Subsystem: Cysteine Metabolism